EMBL GEMs Treponema caldarium DSM 7334: Central Metabolism
Organism: Treponema caldarium DSM 7334
4 reactions and 3 genes.
The model file names no subsystems; reactions are grouped by the subsystem or pathway that their identifiers have in BiGG, VMH, KEGG or MetaCyc, so a group may be only a fragment of its pathway.

reaction | equation | compartment | EC | gene rule | PMID
Isobutyryl-CoA mutase | Butanoyl-CoA ⇌ Isobutyryl-CoA | cytosol | 5.4.99.13 | - | -
Inositol 2-dehydrogenase | Myo-Inositol + Nicotinamide adenine dinucleotide → H+ + Nicotinamide adenine dinucleotide - reduced + 2-Inosose | cytosol | 1.1.1.18 | WP_013970222.1 | -
Pyruvate synthase | Coenzyme A + Pyruvate + Ferredoxin (oxidized form 4:2) → Acetyl-CoA + CO2 + H+ + Ferredoxin (reduced form 4:2) | cytosol | - | WP_013969868.1 | -
Pyruvate,phosphate dikinase. | ATP + Phosphate + Pyruvate → AMP + H+ + Phosphoenolpyruvate + Diphosphate | cytosol | 2.7.9.1 | WP_013968761.1 | -

Genes: WP_013970222.1, WP_013969868.1, WP_013968761.1